Organism: Caulobacter vibrioides NA1000. Proteins placed by automatic annotation (unreviewed entries).

Sub-pathway: acetoacetate and fumarate from L-phenylalanine
Step 1 of 6: phenylalanine 4-monooxygenase (EC 1.14.16.1). Genes: CCNA_01684 (A0A0H3C764)
  (6R)-L-erythro-5,6,7,8-tetrahydrobiopterin + L-phenylalanine + O2 = (4aS,6R)-4a-hydroxy-L-erythro-5,6,7,8-tetrahydrobiopterin + L-tyrosine [RHEA:20273]

Pathway: L-phenylalanine degradation (amino-acid degradation) in Caulobacter vibrioides NA1000.
